One subsystem of SRR22360832_bin.23 (ParkinsonLab/Chicken_microbiome), a genome-scale metabolic model of Candidatus Scatosoma pullistercoris: 3 reactions and 1 gene.

- 2-Oxoglutarate + L-Leucine ⇌ L-Glutamate + 4MOP in the cytosol. L-Leucine:2-oxoglutarate aminotransferase (EC 2.6.1.42), encoded by k141_130076_3462_2548.
- 2-Oxoglutarate + L-Valine ⇌ L-Glutamate + 3-Methyl-2-oxobutanoate in the cytosol. L-Valine:2-oxoglutarate aminotransferase (EC 2.6.1.42), encoded by k141_130076_3462_2548.
- 2-Oxoglutarate + L-Isoleucine ⇌ L-Glutamate + 3MOP in the cytosol. L-Isoleucine:2-oxoglutarate aminotransferase (EC 2.6.1.42), encoded by k141_130076_3462_2548.

Subsystem: L-valine biosynthesis